# Vesicle trafficking > post-Golgi trafficking > vesicle tethering > RAB-GTPase guanyl-nucleotide exchange

Organism: Coffea canephora
Source: MapMan bin assignment (PLAZA 5.0)

Vesicle trafficking > post-Golgi trafficking > vesicle tethering > RAB-GTPase guanyl-nucleotide exchange > RAB-H1 GTPase nucleotide exchange factor (LOT) (1):
Cc00_g04630

Identifier: 22.3.4.3
Parent bin: Vesicle trafficking > post-Golgi trafficking > vesicle tethering
Child terms with annotated genes: Vesicle trafficking > post-Golgi trafficking > vesicle tethering > RAB-GTPase guanyl-nucleotide exchange > RAB-H1 GTPase nucleotide exchange factor (LOT) (1)
